# Pentose phosphate pathway - Spermophilus citellus (European ground squirrel)
KEGG pathway scil00030
Organism: Spermophilus citellus (European ground squirrel)
Derived from the reference map by orthology, which does not show that the pathway is active here.
Only part of this genome's gene assignments is listed here.
Class: Metabolism > Carbohydrate metabolism

[Pentose phosphate pathway, oxidative phase, glucose-6P => ribulose-5P (module M00006, partly present)]
Step 1: beta-D-Glucose 6-phosphate => D-Glucono-1,5-lactone 6-phosphate. Reaction R02736 or R10907.
Step 2: D-Glucono-1,5-lactone 6-phosphate => 6-Phospho-D-gluconate. Reaction R02035.
Step 3: 6-Phospho-D-gluconate => D-Ribulose 5-phosphate. 6-Phospho-D-gluconate + NADP+ <=> D-Ribulose 5-phosphate + CO2 + NADPH + H+ (R01528, EC 1.1.1.44). Catalysed by 6-phosphogluconate dehydrogenase: PGD (308656336). Alternatively: 6-Phospho-D-gluconate + NAD+ <=> D-Ribulose 5-phosphate + CO2 + NADH + H+ (R10221, EC 1.1.1.343). Catalysed by 6-phosphogluconate dehydrogenase: PGD.

[Further reactions]
D-Fructose 6-phosphate => D-Fructose 1,6-bisphosphate. ATP + D-Fructose 6-phosphate <=> ADP + D-Fructose 1,6-bisphosphate (R00756, EC 2.7.1.11). Catalysed by 6-phosphofructokinase 1: PFKP (308651413), PFKL (308653026), PFKM (308657864).
D-Fructose 1,6-bisphosphate <=> D-Glyceraldehyde 3-phosphate. D-Fructose 1,6-bisphosphate <=> Glycerone phosphate + D-Glyceraldehyde 3-phosphate (R01068, EC 4.1.2.13). Catalysed by fructose-bisphosphate aldolase, class I: ALDOB (308634129), ALDOC (308636930), ALDOA (308650978).
D-Gluconic acid => 6-Phospho-D-gluconate. ATP + D-Gluconic acid <=> ADP + 6-Phospho-D-gluconate (R01737, EC 2.7.1.12). Catalysed by gluconokinase: IDNK (308633664).
D-Glucono-1,5-lactone => D-Gluconic acid. D-Glucono-1,5-lactone + H2O <=> D-Gluconic acid (R01519, EC 3.1.1.17). Catalysed by gluconolactonase: RGN (308639156).
alpha-D-Ribose 1-phosphate <=> D-Ribose 5-phosphate (R01057, EC 5.4.2.2). Catalysed by phosphoglucomutase: PGM1 (308655839).
